Organism: Corticimicrobacter populi. Proteins placed by automatic annotation (unreviewed entries).

Sub-pathway: thiamine phosphate from 4-amino-2-methyl-5-diphosphomethylpyrimidine and 4-methyl-5-(2-phosphoethyl)-thiazole
Step 1 of 1: thiamine phosphate synthase (EC 2.5.1.3). Genes: thiE (DD235_06315, A0A2V1K1B7)
  2-(2-carboxy-4-methylthiazol-5-yl)ethyl phosphate + 4-amino-2-methyl-5-(diphosphooxymethyl)pyrimidine + 2 H(+) = thiamine phosphate + CO2 + diphosphate [RHEA:47848]
  4-methyl-5-(2-phosphooxyethyl)-thiazole + 4-amino-2-methyl-5-(diphosphooxymethyl)pyrimidine + H(+) = thiamine phosphate + diphosphate [RHEA:22328]
  2-[(2R,5Z)-2-carboxy-4-methylthiazol-5(2H)-ylidene]ethyl phosphate + 4-amino-2-methyl-5-(diphosphooxymethyl)pyrimidine + 2 H(+) = thiamine phosphate + CO2 + diphosphate [RHEA:47844]

Sub-pathway: thiamine diphosphate from thiamine phosphate
Step 1 of 1: thiamine-phosphate kinase (EC 2.7.4.16). Genes: thiL (DD235_07025, A0A2V1K3X9)
  thiamine phosphate + ATP = thiamine diphosphate + ADP [RHEA:15913]

Not placed at a step:
Member: phosphomethylpyrimidine synthase (EC 4.1.99.17). Genes: thiC (DD235_06470, A0A2V1JYV7)
  5-amino-1-(5-phospho-beta-D-ribosyl)imidazole + S-adenosyl-L-methionine = 4-amino-2-methyl-5-(phosphooxymethyl)pyrimidine + CO + 5'-deoxyadenosine + formate + L-methionine + 3 H(+) [RHEA:24840]
Member: thiazole synthase (EC 2.8.1.10). Genes: thiG (DD235_06375, A0A2V1JYH7)
  [ThiS sulfur-carrier protein]-C-terminal-Gly-aminoethanethioate + 2-iminoacetate + 1-deoxy-D-xylulose 5-phosphate = [ThiS sulfur-carrier protein]-C-terminal Gly-Gly + 2-[(2R,5Z)-2-carboxy-4-methylthiazol-5(2H)-ylidene]ethyl phosphate + 2 H2O + H(+) [RHEA:26297]
Member: aminopyrimidine aminohydrolase (EC 3.5.99.2). Genes: tenA (DD235_02185, A0A2V1K434)
  4-amino-5-aminomethyl-2-methylpyrimidine + H2O = 4-amino-5-hydroxymethyl-2-methylpyrimidine + NH4(+) [RHEA:31799]
  thiamine + H2O = 5-(2-hydroxyethyl)-4-methylthiazole + 4-amino-5-hydroxymethyl-2-methylpyrimidine + H(+) [RHEA:17509]
Other members. Genes: DD235_06320 (A0A2V1JYH1), thiD (DD235_06370, A0A2V1K1C9)

Pathway: thiamine diphosphate biosynthesis (cofactor biosynthesis) in Corticimicrobacter populi.
